Target: Ccdc85a
Organism: Rattus norvegicus (translated from human by orthology)
Identifier: A0A8I6GJ51

Regulation collected from pathway and interaction resources:
A0A0G2JSI8 regulates transcription of Ccdc85a [HTRIdb; PMID 20610535]
Binding partners, no direction known: Tp53bp2 [HINT, HuRI; PMID 33961781]